(R)-pantothenate biosynthesis in Bradyrhizobium archetypum

Class: Cofactor biosynthesis. Proteins placed by automatic annotation (unreviewed entries).

Sub-pathway: (R)-pantoate from 3-methyl-2-oxobutanoate
Step 1 of 2: 3-methyl-2-oxobutanoate hydroxymethyltransferase (EC 2.1.2.11). Genes: panB (HCN50_18955, A0A7Y4M3B8)
  (6R)-5,10-methylene-5,6,7,8-tetrahydrofolate + 3-methyl-2-oxobutanoate + H2O = 2-dehydropantoate + (6S)-5,6,7,8-tetrahydrofolate [RHEA:11824]
Step 2 of 2: 2-dehydropantoate 2-reductase (EC 1.1.1.169). Genes: HCN50_17995 (A0A7Y4H5M8), HCN50_05695 (A0A7Y4M0J1), HCN50_09560 (A0A7Y4M1I8), HCN50_09630 (A0A7Y4M1L3), panE (HCN50_25950, A0A7Y4M4M0)
  (R)-pantoate + NADP(+) = 2-dehydropantoate + NADPH + H(+) [RHEA:16233]

Sub-pathway: beta-alanine from L-aspartate
Step 1 of 1: aspartate 1-decarboxylase (EC 4.1.1.11). Genes: panD (HCN50_01365, A0A7Y4H012)
  L-aspartate + H(+) = beta-alanine + CO2 [RHEA:19497]

Sub-pathway: (R)-pantothenate from (R)-pantoate and beta-alanine
Step 1 of 1: pantoate--beta-alanine ligase (AMP-forming) (EC 6.3.2.1). Genes: panC (HCN50_23915, A0A7Y4H9L1)
  (R)-pantoate + beta-alanine + ATP = (R)-pantothenate + AMP + diphosphate + H(+) [RHEA:10912]
